Pathway: Aminobenzoate degradation - Thermomonas aquatica
KEGG pathway thes00627
Organism: Thermomonas aquatica (Prokaryotes > Bacteria > other Gammaproteobacteria > Thermomonas)
The steps and any description are KEGG's general ones. This genome's genes are matched to them by orthology.
Class: Metabolism > Xenobiotics biodegradation and metabolism

Reactions
  Benzoyl phosphate => Benzoate. Benzoyl phosphate + H2O <=> Benzoate + Orthophosphate (R01421, EC 3.6.1.7). Catalysed by acylphosphatase: FHQ07_05025.
  Benzamide => Benzoate. Benzamide + H2O <=> Benzoate + Ammonia (R05590, EC 3.5.1.4). Catalysed by amidase: FHQ07_04715.
